# gprc6a
Organism: Danio rerio
Protein name: G protein-coupled receptor family C group 6 member A

Ligands in cell-cell communication lists:
1. bglap (Osteocalcin (Fragment)): listed by ConnectomeDB2025; inferred from the human pair; PMID 27673554
2. shbg: listed by ConnectomeDB2025; inferred from the human pair; PMID 27673554, 31857654